Organism: Spirodela polyrhiza
Source: MapMan bin assignment (MapMan store resource 545)

Genes assigned to this bin (1):
- spipo15g0033100

MapMan bin: Protein biosynthesis > ribosome biogenesis > large ribosomal subunit (LSU) > LSU processome > pre-60S ribosomal subunit nuclear assembly > assembly factor (SMO4)
Identifier: 17.1.2.2.1.8
Parent bin: Protein biosynthesis > ribosome biogenesis > large ribosomal subunit (LSU) > LSU processome > pre-60S ribosomal subunit nuclear assembly
